Protoporphyrin-IX biosynthesis in Octadecabacter ascidiaceicola

Class: Porphyrin-containing compound metabolism. Proteins placed by automatic annotation (unreviewed entries).

Sub-pathway: 5-aminolevulinate from glycine
Step 1 of 1: 5-aminolevulinate synthase (EC 2.3.1.37). Genes: hemA_2 (OCA8868_00472, A0A238JLU8), hemA_1 (OCA8868_00116, A0A238JMF6)
  succinyl-CoA + glycine + H(+) = 5-aminolevulinate + CO2 + CoA [RHEA:12921]

Sub-pathway: coproporphyrinogen-III from 5-aminolevulinate
Step 1 of 4: porphobilinogen synthase (EC 4.2.1.24). Genes: hemB (OCA8868_00215, A0A238JKG0)
  2 5-aminolevulinate = porphobilinogen + 2 H2O + H(+) [RHEA:24064]
Step 2 of 4: hydroxymethylbilane synthase (EC 2.5.1.61). Genes: hemC (OCA8868_02948, A0A238KKR8)
  4 porphobilinogen + H2O = hydroxymethylbilane + 4 NH4(+) [RHEA:13185]
Step 4 of 4: uroporphyrinogen decarboxylase (EC 4.1.1.37). Genes: hemE (OCA8868_02947, A0A238KMV7)
  uroporphyrinogen III + 4 H(+) = coproporphyrinogen III + 4 CO2 [RHEA:19865]

Sub-pathway: protoporphyrinogen-IX from coproporphyrinogen-III (AdoMet route)
Step 1 of 1: coproporphyrinogen dehydrogenase (EC 1.3.98.3). Genes: hemN_1 (OCA8868_01936, A0A238K8V1)
  coproporphyrinogen III + 2 S-adenosyl-L-methionine = protoporphyrinogen IX + 2 5'-deoxyadenosine + 2 L-methionine + 2 CO2 [RHEA:15425]

Sub-pathway: protoporphyrin-IX from protoporphyrinogen-IX
Step 1 of 1. Genes: OCA8868_03037 (A0A238KLT9)
  protoporphyrinogen IX + 3 A = protoporphyrin IX + 3 AH2 [RHEA:62000]
